Pathway: Mismatch repair - Erythranthe guttata (spotted monkey flower)
KEGG pathway egt03430
Organism: Erythranthe guttata (spotted monkey flower) (Eukaryotes > Plants > Eudicots > Lopseed family)
Projected from a reference pathway through KEGG orthologs, so not all of it need apply to this organism.
Class: Genetic Information Processing > Replication and repair

DNA mismatch repair (MMR) is a highly conserved biological pathway that plays a key role in maintaining genomic stability. MMR corrects DNA mismatches generated during DNA replication, thereby preventing mutations from becoming permanent in dividing cells. MMR also suppresses homologous recombination and was recently shown to play a role in DNA damage signaling. Defects in MMR are associated with genome-wide instability, predisposition to certain types of cancer including HNPCC, resistance to certain chemotherapeutic agents, and abnormalities in meiosis and sterility in mammalian systems. The Escherichia coli MMR pathway has been extensively studied and is well characterized. In E. coli, the mismatch-activated MutS-MutL-ATP complex licenses MutH to incise the nearest unmethylated GATC sequence. UvrD and an exonuclease generate a gap. This gap is filled by pol III and DNA ligase. The GATC sites are then methylated by Dam. Several human MMR proteins have been identified based on their homology to E. coli MMR proteins. These include human homologs of MutS and MutL. Although E. coli MutS and MutL proteins are homodimers, human MutS and MutL homologs are heterodimers. The role of hemimethylated dGATC sites as a signal for strand discrimination is not conserved from E. coli to human. Human MMR is presumed to be nick-directed in vivo, and is thought to discriminate daughter and template strands using a strand-specific nick.

Genes
105968712: DNA mismatch repair protein Msh3 [K07456]
105959012: single-stranded DNA-binding protein, mitochondrial [K03111]
PMS1 (105953952): DNA mismatch repair protein PMS1 [K10858]
MLH1 (105974319): DNA mismatch repair protein MLH1 [K08734]
MSH6 (105954986): DNA mismatch repair protein MSH6 [K08737]
MSH7 (105974066): DNA mismatch repair protein MSH7 [K08737]
MSH2 (105948973): DNA mismatch repair protein MSH2 [K08735]
MSH3 (105971784): DNA mismatch repair protein MSH3 [K08736]
105955758: DNA mismatch repair protein MLH3-like [K08739]
MLH3 (105970479): DNA mismatch repair protein MLH3-like isoform X1 [K08739]
105974167: replication factor C subunit 1-like [K10754]
RFC1 (105975128): replication factor C subunit 1 [K10754]
105966508: replication factor C subunit 2-like [K10755]
RFC2 (105956149): replication factor C subunit 2 [K10755]
EMB1968 (105976995): replication factor C subunit 2 [K10755]
EMB2775 (105965851): replication factor C subunit 3 [K10756]
105972889: putative uncharacterized protein DDB_G0274535 [K10756]
105950579: uncharacterized protein LOC105950579 [K10756]
RFC3 (105964152): replication factor C subunit 5 [K10756]
105965291: replication factor C subunit 3-like [K10756]
105960328: proliferating cell nuclear antigen-like [K04802]
105960329: proliferating cell nuclear antigen-like [K04802]
PCNA2 (105949176): proliferating cell nuclear antigen [K04802]
105962684: proliferating cell nuclear antigen-like [K04802]
105962685: uncharacterized protein LOC105962685 [K04802]
105969165: exonuclease 1 [K10746; EC 3.1.-.-]
105950624: exonuclease 1 isoform X1 [K10746; EC 3.1.-.-]
105957968: replication protein A 70 kDa DNA-binding subunit A-like [K07466]
RPA1A (105970912): replication protein A 70 kDa DNA-binding subunit A [K07466]
RPA70B (105962674): replication protein A 70 kDa DNA-binding subunit B [K07466]
105958125: replication protein A 32 kDa subunit A-like [K10739]
105949920: replication protein A 32 kDa subunit B-like isoform X1 [K10739]
105956777: replication protein A 14 kDa subunit B-like [K10740]
105960065: replication protein A 14 kDa subunit B [K10740]
105967175: DNA polymerase delta catalytic subunit-like isoform X1 [K02327; EC 2.7.7.7]
105976826: DNA polymerase delta catalytic subunit-like [K02327; EC 2.7.7.7]
POLD2 (105955235): DNA polymerase delta small subunit [K02328]
POLD3 (105966761): uncharacterized protein LOC105966761 [K03504]
POLD4 (105970373): uncharacterized protein LOC105970373 [K03505]
105955017: DNA ligase 1 [K10747; EC 6.5.1.1, 6.5.1.6, 6.5.1.7]
105959103: DNA ligase 1-like [K10747; EC 6.5.1.1, 6.5.1.6, 6.5.1.7]
